TCA cycle in Amylibacter IMCC11727

Genome GCF_029854195.1 (Alphaproteobacteria); 12 of 16 orthologous groups present.

- GltA, Citrate synthase (COG0372; EC 2.3.3.16): QBD29_RS10155 (WP_280097980.1, 431 aa)
- AcnA, Aconitase A (COG1048; EC 4.2.1.3): QBD29_RS08850 (WP_280097731.1, 897 aa)
- IcdM, Isocitrate dehydrogenase (COG2838; EC 1.1.1.42): QBD29_RS06800 (WP_280100542.1, 734 aa)
- LeuB, Isocitrate dehydrogenase (COG0473; EC 1.1.1.42): QBD29_RS01900 (WP_280099646.1, 368 aa)
- SucA, 2-oxoglutarate dehydrogenase complex, dehydrogenase (E1) component (COG0567; EC 1.2.4.2): QBD29_RS08490 (WP_280100869.1, 985 aa)
- SucD, Succinyl-CoA synthetase, alpha subunit (COG0074; EC 6.2.1.5): QBD29_RS08395 (WP_280100852.1, 300 aa), QBD29_RS08505 (WP_280100872.1, 293 aa)
- SucC, Succinyl-CoA synthetase, beta subunit (COG0045; EC 6.2.1.5): QBD29_RS08400 (WP_280100853.1, 399 aa), QBD29_RS08515 (WP_280100874.1, 397 aa)
- SdhA, Succinate dehydrogenase, flavoprotein subunit (COG1053; EC 1.3.5.1): QBD29_RS06875 (WP_280100557.1, 601 aa)
- SdhB/FrdB, Succinate dehydrogenase, Fe-S protein subunit (COG0479; EC 1.3.5.1): QBD29_RS06905 (WP_280100563.1, 259 aa)
- FumC, Fumarase hydratase, class II (COG0114; EC 4.2.1.2): QBD29_RS11880 (WP_280098305.1, 463 aa)
- Mdh, Malate dehydrogenase (COG0039; EC 1.1.1.37): QBD29_RS06830 (WP_280100548.1, 320 aa)
- AllD, Malate dehydrogenase (COG2055; EC 1.1.1.37): QBD29_RS10025 (WP_280097952.1, 330 aa)
Not found in this genome: AcnB (COG1049), Icd (COG0538), TtdA (COG1951), FumA (COG1838)
